A KEGG organism pathway
Organism: Acidilutibacter cellobiosedens (Prokaryotes > Bacteria > other Bacillota > Acidilutibacter)
Derived from the reference map by orthology, which does not show that the pathway is active here.

Reactions:
- D-Ornithine <=> (2R,4S)-2,4-Diaminopentanoate (R02461, EC 5.4.3.5). Catalysed by D-ornithine 4,5-aminomutase subunit beta: EQM13_10945; D-ornithine 4,5-aminomutase subunit alpha: EQM13_10950.
- (2R,4S)-2,4-Diaminopentanoate <=> 2-Amino-4-oxopentanoic acid. (2R,4S)-2,4-Diaminopentanoate + H2O + NAD+ <=> 2-Amino-4-oxopentanoic acid + Ammonia + NADH + H+ (R04200, EC 1.4.1.12, 1.4.1.26). Catalysed by 2,4-diaminopentanoate dehydrogenase: EQM13_10965.
- (2R,4S)-2,4-Diaminopentanoate <=> 2-Amino-4-oxopentanoic acid. (2R,4S)-2,4-Diaminopentanoate + NADP+ + H2O <=> 2-Amino-4-oxopentanoic acid + NADPH + Ammonia + H+ (R04201, EC 1.4.1.12). Catalysed by 2,4-diaminopentanoate dehydrogenase: EQM13_10965.
- L-Alanine <=> D-Alanine (R00401, EC 5.1.1.1). Catalysed by alanine racemase: EQM13_04515.
- D-Alanine => D-Alanyl-D-alanine. ATP + 2 D-Alanine <=> ADP + Orthophosphate + D-Alanyl-D-alanine (R01150, EC 6.3.2.4). Catalysed by D-alanine-D-alanine ligase: EQM13_03625, EQM13_08600, EQM13_12945.
- D-Glutamine => D-Glutamate. D-Glutamine + H2O <=> D-Glutamate + Ammonia (R01579, EC 3.5.1.2). Catalysed by glutaminase: glsA (EQM13_06250).
- D-Glutamate => UDP-N-acetylmuramoyl-L-alanyl-D-glutamate. ATP + UDP-N-acetylmuramoyl-L-alanine + D-Glutamate <=> ADP + Orthophosphate + UDP-N-acetylmuramoyl-L-alanyl-D-glutamate (R02783, EC 6.3.2.9). Catalysed by UDP-N-acetylmuramoylalanine--D-glutamate ligase: EQM13_11060.
- N-Acetyl-D-glutamate <=> N-Acetyl-L-glutamate (R13097, EC 5.1.1.25). Catalysed by L-Ala-D/L-Glu epimerase / N-acetyl-D-glutamate racemase: EQM13_09520.
- L-Glutamate <=> D-Glutamate (R00260, EC 5.1.1.3). Catalysed by glutamate racemase: EQM13_02775.
- D-Serine <=> Pyruvate. D-Serine <=> Pyruvate + Ammonia (R00221, EC 4.3.1.18). Catalysed by D-serine dehydratase: EQM13_16555.
- L-Ornithine <=> D-Ornithine (R00672, EC 5.1.1.12). Catalysed by ornithine racemase: EQM13_10935.
- D-Proline => 5-Aminopentanoate. 5-Aminopentanoate <=> D-Proline (R02825, EC 1.4.1.12). Catalysed by 2,4-diaminopentanoate dehydrogenase: EQM13_10965.
- LL-2,6-Diaminoheptanedioate <=> meso-2,6-Diaminoheptanedioate (R02735, EC 5.1.1.7). Catalysed by diaminopimelate epimerase: EQM13_14015.
- meso-2,6-Diaminoheptanedioate => L-Lysine. meso-2,6-Diaminoheptanedioate <=> L-Lysine + CO2 (R00451, EC 4.1.1.20). Catalysed by diaminopimelate decarboxylase: lysA (EQM13_14065).
- D-Lysine <=> (2R,5S)-2,5-Diaminohexanoate (R02852, EC 5.4.3.3). Catalysed by beta-lysine 5,6-aminomutase alpha subunit: EQM13_02805; beta-lysine 5,6-aminomutase beta subunit: EQM13_02810.
- (2R,5S)-2,5-Diaminohexanoate => 2-Amino-5-oxohexanoate. (2R,5S)-2,5-Diaminohexanoate + H2O + NAD+ <=> 2-Amino-5-oxohexanoate + Ammonia + NADH + H+ (R04687, EC 1.4.1.12). Catalysed by 2,4-diaminopentanoate dehydrogenase: EQM13_10965.
- (2R,5S)-2,5-Diaminohexanoate => 2-Amino-5-oxohexanoate. (2R,5S)-2,5-Diaminohexanoate + H2O + NADP+ <=> 2-Amino-5-oxohexanoate + Ammonia + NADPH + H+ (R04688, EC 1.4.1.12). Catalysed by 2,4-diaminopentanoate dehydrogenase: EQM13_10965.

The pathway described above: D-Amino acid metabolism - Acidilutibacter cellobiosedens
KEGG pathway spoa00470
Class: Metabolism > Metabolism of other amino acids
